Pathway: Aminoacyl-tRNA biosynthesis - Trypanosoma cruzi
KEGG pathway tcr00970
Organism: Trypanosoma cruzi (Eukaryotes > Protists > Euglenozoa > Kinetoplasts)
Derived from the reference map by orthology, which does not show that the pathway is active here.
Class: Genetic Information Processing > Translation

Reactions:
L-Tyrosine => L-Tyrosyl-tRNA(Tyr). ATP + L-Tyrosine + tRNA(Tyr) <=> AMP + Diphosphate + L-Tyrosyl-tRNA(Tyr) (R02918, EC 6.1.1.1). Catalysed by tyrosyl-tRNA synthetase: 509937.180.
L-Alanine => L-Alanyl-tRNA. ATP + L-Alanine + tRNA(Ala) <=> AMP + Diphosphate + L-Alanyl-tRNA (R03038, EC 6.1.1.7). Catalysed by alanyl-tRNA synthetase: 506863.10, 511825.220.
L-Arginine => L-Arginyl-tRNA(Arg). ATP + L-Arginine + tRNA(Arg) <=> AMP + Diphosphate + L-Arginyl-tRNA(Arg) (R03646, EC 6.1.1.19). Catalysed by arginyl-tRNA synthetase: 508355.320.
L-Asparagine => L-Asparaginyl-tRNA(Asn). ATP + L-Asparagine + tRNA(Asn) <=> AMP + Diphosphate + L-Asparaginyl-tRNA(Asn) (R03648, EC 6.1.1.22). Catalysed by asparaginyl-tRNA synthetase: 506559.350.
L-Cysteine => L-Cysteinyl-tRNA(Cys). ATP + L-Cysteine + tRNA(Cys) <=> AMP + Diphosphate + L-Cysteinyl-tRNA(Cys) (R03650, EC 6.1.1.16). Catalysed by cysteinyl-tRNA synthetase: 507297.20, 507537.30.
L-Glutamine => Glutaminyl-tRNA. ATP + L-Glutamine + tRNA(Gln) <=> AMP + Diphosphate + Glutaminyl-tRNA (R03652, EC 6.1.1.18). Catalysed by glutaminyl-tRNA synthetase: 508277.160.
Glycine => Glycyl-tRNA(Gly). ATP + Glycine + tRNA(Gly) <=> AMP + Diphosphate + Glycyl-tRNA(Gly) (R03654, EC 6.1.1.14). Catalysed by glycyl-tRNA synthetase: 504017.79, 511229.110.
L-Histidine => L-Histidyl-tRNA(His). ATP + L-Histidine + tRNA(His) <=> AMP + Diphosphate + L-Histidyl-tRNA(His) (R03655, EC 6.1.1.21). Catalysed by histidyl-tRNA synthetase: 507019.40.
L-Isoleucine => L-Isoleucyl-tRNA(Ile). ATP + L-Isoleucine + tRNA(Ile) <=> AMP + Diphosphate + L-Isoleucyl-tRNA(Ile) (R03656, EC 6.1.1.5). Catalysed by isoleucyl-tRNA synthetase: 504137.10, 509797.40.
L-Leucine => L-Leucyl-tRNA. ATP + L-Leucine + tRNA(Leu) <=> AMP + Diphosphate + L-Leucyl-tRNA (R03657, EC 6.1.1.4). Catalysed by leucyl-tRNA synthetase: 511049.40.
L-Lysine => L-Lysyl-tRNA. ATP + L-Lysine + tRNA(Lys) <=> AMP + Diphosphate + L-Lysyl-tRNA (R03658, EC 6.1.1.6). Catalysed by lysyl-tRNA synthetase, class II: 503815.20, 505807.120, 508971.30.
L-Methionine => L-Methionyl-tRNA. ATP + L-Methionine + tRNA(Met) <=> AMP + Diphosphate + L-Methionyl-tRNA (R03659, EC 6.1.1.10). Catalysed by methionyl-tRNA synthetase: 509247.50.
L-Methionyl-tRNA + 10-Formyltetrahydrofolate <=> Tetrahydrofolate + N-Formylmethionyl-tRNA (R03940, EC 2.1.2.9). Catalysed by methionyl-tRNA formyltransferase: 510031.60.
L-Phenylalanine => L-Phenylalanyl-tRNA(Phe). ATP + L-Phenylalanine + tRNA(Phe) <=> AMP + Diphosphate + L-Phenylalanyl-tRNA(Phe) (R03660, EC 6.1.1.20). Catalysed by phenylalanyl-tRNA synthetase alpha chain: 511727.140; phenylalanyl-tRNA synthetase beta chain: 506127.30, 508271.10.
L-Proline => L-Prolyl-tRNA(Pro). ATP + L-Proline + tRNA(Pro) <=> AMP + Diphosphate + L-Prolyl-tRNA(Pro) (R03661, EC 6.1.1.15). Catalysed by prolyl-tRNA synthetase: 503939.80, 509805.130.
L-Serine => L-Seryl-tRNA(Ser). ATP + L-Serine + tRNA(Ser) <=> AMP + Diphosphate + L-Seryl-tRNA(Ser) (R03662, EC 6.1.1.11). Catalysed by seryl-tRNA synthetase: 506777.80.
L-Threonine => L-Threonyl-tRNA(Thr). ATP + L-Threonine + tRNA(Thr) <=> AMP + Diphosphate + L-Threonyl-tRNA(Thr) (R03663, EC 6.1.1.3). Catalysed by threonyl-tRNA synthetase: 508299.80, 511181.80.
L-Tryptophan => L-Tryptophanyl-tRNA(Trp). ATP + L-Tryptophan + tRNA(Trp) <=> AMP + Diphosphate + L-Tryptophanyl-tRNA(Trp) (R03664, EC 6.1.1.2). Catalysed by tryptophanyl-tRNA synthetase: 506375.10, 506375.60, 507589.14, 510647.30, 510671.20.
L-Valine => L-Valyl-tRNA(Val). ATP + L-Valine + tRNA(Val) <=> AMP + Diphosphate + L-Valyl-tRNA(Val) (R03665, EC 6.1.1.9). Catalysed by valyl-tRNA synthetase: 504257.70, 509167.100.
L-Aspartate => L-Aspartyl-tRNA(Asp). tRNA(Asp) + L-Aspartate + ATP <=> L-Aspartyl-tRNA(Asp) + Diphosphate + AMP (R05577, EC 6.1.1.12). Catalysed by aspartyl-tRNA synthetase: 509695.10, 509967.30; aspartyl-tRNA synthetase: 510777.20.
L-Glutamate => L-Glutamyl-tRNA(Glu). tRNA(Glu) + L-Glutamate + ATP <=> L-Glutamyl-tRNA(Glu) + Diphosphate + AMP (R05578, EC 6.1.1.17). Catalysed by glutamyl-tRNA synthetase: 506831.70, 511731.60.
L-Serine => L-Seryl-tRNA(Sec). ATP + L-Serine + tRNA(Sec) <=> AMP + Diphosphate + L-Seryl-tRNA(Sec) (R08218, EC 6.1.1.11). Catalysed by seryl-tRNA synthetase: 506777.80.
O-Phosphoseryl-tRNA(Sec) => L-Selenocysteinyl-tRNA(Sec). O-Phosphoseryl-tRNA(Sec) + Selenophosphoric acid + H2O <=> L-Selenocysteinyl-tRNA(Sec) + 2 Orthophosphate (R08224, EC 2.9.1.2). Catalysed by O-phospho-L-seryl-tRNASec:L-selenocysteinyl-tRNA synthase: 506389.60, 507483.80.
